Peptide metabolism in Lachnospiraceae nov ERR1022480
Subsystem of AGORA2 Lachnospiraceae nov ERR1022480, a genome-scale metabolic model of Lachnospiraceae nov ERR1022480, version 2.01. It holds 18 reactions and 4 genes.
Reactions are grouped by the subsystem they have in other AGORA2 strains.

- L-alanyl-L-aspartate + Water <-> L-alanine + L-aspartate in the cytoplasm. Hydrolysis of L-alanyl-L-aspartate (EC 3.4.11.23), encoded by ERR1022480.contigs.RAST.CDS.2663 or ERR1022480.contigs.RAST.CDS.1535 or ERR1022480.contigs.RAST.CDS.159 or ERR1022480.contigs.RAST.CDS.460.
- L-alanyl-L-glutamine + Water <-> L-alanine + L-glutamine in the cytoplasm. Hydrolysis of L-alanyl-L-glutamine (EC 3.4.11.23), encoded by ERR1022480.contigs.RAST.CDS.2663 or ERR1022480.contigs.RAST.CDS.1535 or ERR1022480.contigs.RAST.CDS.159 or ERR1022480.contigs.RAST.CDS.460.
- L-alanyl-L-glutamate + Water <-> L-alanine + L-glutamate in the cytoplasm. Hydrolysis of L-alanyl-L-glutamate (EC 3.4.11.23), encoded by ERR1022480.contigs.RAST.CDS.1535 or ERR1022480.contigs.RAST.CDS.2663 or ERR1022480.contigs.RAST.CDS.159 or ERR1022480.contigs.RAST.CDS.460.
- L-alanylglycine + Water <-> L-alanine + Glycine in the cytoplasm. Hydrolysis of L-alanylglycine (EC 3.4.11.23), encoded by ERR1022480.contigs.RAST.CDS.1535 or ERR1022480.contigs.RAST.CDS.2663 or ERR1022480.contigs.RAST.CDS.159 or ERR1022480.contigs.RAST.CDS.460.
- L-alanyl-L-histidine + Water <-> L-alanine + L-histidine in the cytoplasm. Hydrolysis of L-alanyl-L-histidine (EC 3.4.11.23), encoded by ERR1022480.contigs.RAST.CDS.2663 or ERR1022480.contigs.RAST.CDS.1535 or ERR1022480.contigs.RAST.CDS.159 or ERR1022480.contigs.RAST.CDS.460.
- L-alanyl-L-leucine + Water <-> L-alanine + L-leucine in the cytoplasm. Hydrolysis of L-alanyl-L-leucine (EC 3.4.11.23), encoded by ERR1022480.contigs.RAST.CDS.2663 or ERR1022480.contigs.RAST.CDS.1535 or ERR1022480.contigs.RAST.CDS.159 or ERR1022480.contigs.RAST.CDS.460.
- L-alanyl-L-threonine + Water <-> L-alanine + L-threonine in the cytoplasm. Hydrolysis of L-alanyl-L-threonine (EC 3.4.11.23), encoded by ERR1022480.contigs.RAST.CDS.2663 or ERR1022480.contigs.RAST.CDS.1535 or ERR1022480.contigs.RAST.CDS.159 or ERR1022480.contigs.RAST.CDS.460.
- Water + L-methionyl-L-alanine <-> L-alanine + L-methionine in the cytoplasm. Hydrolysis of L-methionyl-L-alanine (EC 3.4.11.23), encoded by ERR1022480.contigs.RAST.CDS.2663 or ERR1022480.contigs.RAST.CDS.1535 or ERR1022480.contigs.RAST.CDS.159 or ERR1022480.contigs.RAST.CDS.460.
- Glycyl-L-methionine + Water <-> Glycine + L-methionine in the cytoplasm. Hydrolysis of Glycyl-L-methionine (EC 3.4.11.23), encoded by ERR1022480.contigs.RAST.CDS.1535 or ERR1022480.contigs.RAST.CDS.2663 or ERR1022480.contigs.RAST.CDS.159 or ERR1022480.contigs.RAST.CDS.460.
- Glycyl-L-asparagine + Water <-> L-asparagine + Glycine in the cytoplasm. Hydrolysis of Glycyl-L-asparagine (EC 3.4.11.23), encoded by ERR1022480.contigs.RAST.CDS.1535 or ERR1022480.contigs.RAST.CDS.2663 or ERR1022480.contigs.RAST.CDS.159 or ERR1022480.contigs.RAST.CDS.460.
- Glycyl-L-aspartate + Water <-> L-aspartate + Glycine in the cytoplasm. Hydrolysis of Glycyl-L-aspartate (EC 3.4.11.23), encoded by ERR1022480.contigs.RAST.CDS.2663 or ERR1022480.contigs.RAST.CDS.1535 or ERR1022480.contigs.RAST.CDS.159 or ERR1022480.contigs.RAST.CDS.460.
- Glycyl-L-glutamine + Water <-> L-glutamine + Glycine in the cytoplasm. Hydrolysis of Glycyl-L-glutamine (EC 3.4.11.23), encoded by ERR1022480.contigs.RAST.CDS.2663 or ERR1022480.contigs.RAST.CDS.1535 or ERR1022480.contigs.RAST.CDS.159 or ERR1022480.contigs.RAST.CDS.460.
- Glycyl-L-glutamate + Water <-> L-glutamate + Glycine in the cytoplasm. Hydrolysis of Glycyl-L-glutamate (EC 3.4.11.23), encoded by ERR1022480.contigs.RAST.CDS.1535 or ERR1022480.contigs.RAST.CDS.2663 or ERR1022480.contigs.RAST.CDS.159 or ERR1022480.contigs.RAST.CDS.460.
- Glycylleucine + Water <-> Glycine + L-leucine in the cytoplasm. Hydrolysis of Glycylleucine (EC 3.4.11.2), encoded by ERR1022480.contigs.RAST.CDS.1535 or ERR1022480.contigs.RAST.CDS.2663 or ERR1022480.contigs.RAST.CDS.159 or ERR1022480.contigs.RAST.CDS.460.
- Glycylphenylalanine + Water <-> Glycine + L-phenylalanine in the cytoplasm. Hydrolysis of Glycylphenylalanine (EC 3.4.11.2), encoded by ERR1022480.contigs.RAST.CDS.2663 or ERR1022480.contigs.RAST.CDS.1535 or ERR1022480.contigs.RAST.CDS.159 or ERR1022480.contigs.RAST.CDS.460.
- Glycylproline + Water <-> Glycine + L-proline in the cytoplasm. Hydrolysis of Prolylglycine (EC 3.4.13.18), encoded by ERR1022480.contigs.RAST.CDS.1535 or ERR1022480.contigs.RAST.CDS.2663 or ERR1022480.contigs.RAST.CDS.159 or ERR1022480.contigs.RAST.CDS.460.
- Glycyl-L-tyrosine + Water <-> Glycine + L-tyrosine in the cytoplasm. Hydrolysis of Glycyl-L-tyrosine (EC 3.4.11.23), encoded by ERR1022480.contigs.RAST.CDS.1535 or ERR1022480.contigs.RAST.CDS.2663 or ERR1022480.contigs.RAST.CDS.159 or ERR1022480.contigs.RAST.CDS.460.
- Gly-Cys + Water -> L-cysteine + Glycine in the cytoplasm. Gly-Cys aminopeptidase, encoded by ERR1022480.contigs.RAST.CDS.1535 or ERR1022480.contigs.RAST.CDS.2663 or ERR1022480.contigs.RAST.CDS.159 or ERR1022480.contigs.RAST.CDS.460.